A KEGG organism pathway
Organism: Virgibacillus halodenitrificans (Prokaryotes > Bacteria > Bacilli > Virgibacillus)
The steps and any description are KEGG's general ones. This genome's genes are matched to them by orthology.

Reaction sequence 1:
Step 1: L-Aspartate => 4-Phospho-L-aspartate. ATP + L-Aspartate <=> ADP + 4-Phospho-L-aspartate (R00480, EC 2.7.2.4). Catalysed by aspartate kinase: BME96_09275, BME96_10485.
Step 2: 4-Phospho-L-aspartate => L-Aspartate 4-semialdehyde. L-Aspartate 4-semialdehyde + Orthophosphate + NADP+ <=> 4-Phospho-L-aspartate + NADPH + H+ (R02291, EC 1.2.1.11). Catalysed by aspartate-semialdehyde dehydrogenase: BME96_10490.
Step 3: L-Aspartate 4-semialdehyde => (2S,4S)-4-Hydroxy-2,3,4,5-tetrahydrodipicolinate. L-Aspartate 4-semialdehyde + Pyruvate <=> (2S,4S)-4-Hydroxy-2,3,4,5-tetrahydrodipicolinate + H2O (R10147, EC 4.3.3.7). Catalysed by 4-hydroxy-tetrahydrodipicolinate synthase: BME96_10480, BME96_15650, BME96_18305.
Step 4: (2S,4S)-4-Hydroxy-2,3,4,5-tetrahydrodipicolinate => 2,3,4,5-Tetrahydrodipicolinate. 2,3,4,5-Tetrahydrodipicolinate + NAD+ + H2O <=> (2S,4S)-4-Hydroxy-2,3,4,5-tetrahydrodipicolinate + NADH + H+ (R04198, EC 1.17.1.8). Catalysed by 4-hydroxy-tetrahydrodipicolinate reductase: BME96_09825. Alternatively: 2,3,4,5-Tetrahydrodipicolinate + NADP+ + H2O <=> (2S,4S)-4-Hydroxy-2,3,4,5-tetrahydrodipicolinate + NADPH + H+ (R04199, EC 1.17.1.8). Catalysed by 4-hydroxy-tetrahydrodipicolinate reductase: BME96_09825.
Step 5: 2,3,4,5-Tetrahydrodipicolinate => N-Acetyl-L-2-amino-6-oxopimelate. 2,3,4,5-Tetrahydrodipicolinate + Acetyl-CoA + H2O <=> N-Acetyl-L-2-amino-6-oxopimelate + CoA (R04364, EC 2.3.1.89). Catalysed by tetrahydrodipicolinate N-acetyltransferase: BME96_11550.
Step 6: N-Acetyl-L-2-amino-6-oxopimelate => N6-Acetyl-LL-2,6-diaminoheptanedioate. N6-Acetyl-LL-2,6-diaminoheptanedioate + 2-Oxoglutarate <=> N-Acetyl-L-2-amino-6-oxopimelate + L-Glutamate (R04467, EC 2.6.1.-). Catalysed by aminotransferase: BME96_11605.
Step 7: N6-Acetyl-LL-2,6-diaminoheptanedioate <=> LL-2,6-Diaminoheptanedioate. N6-Acetyl-LL-2,6-diaminoheptanedioate + H2O <=> Acetate + LL-2,6-Diaminoheptanedioate (R02733, EC 3.5.1.47). Catalysed by N-acetyldiaminopimelate deacetylase: BME96_11545.
Step 8: LL-2,6-Diaminoheptanedioate <=> meso-2,6-Diaminoheptanedioate (R02735, EC 5.1.1.7). Catalysed by diaminopimelate epimerase: BME96_12285.
Step 9: meso-2,6-Diaminoheptanedioate => L-Lysine. meso-2,6-Diaminoheptanedioate <=> L-Lysine + CO2 (R00451, EC 4.1.1.20). Catalysed by diaminopimelate decarboxylase: BME96_09490.

Reaction sequence 2 (genes listed for only part of it):
Step 1: L-Aspartate => 4-Phospho-L-aspartate. Reaction R00480 (BME96_09275, BME96_10485), as in step 1 of reaction sequence 1.
Step 2: 4-Phospho-L-aspartate => L-Aspartate 4-semialdehyde. Reaction R02291 (BME96_10490), as in step 2 of reaction sequence 1.
Step 3: L-Aspartate 4-semialdehyde => (2S,4S)-4-Hydroxy-2,3,4,5-tetrahydrodipicolinate. Reaction R10147 (BME96_10480, BME96_15650, BME96_18305), as in step 3 of reaction sequence 1.
Step 4: (2S,4S)-4-Hydroxy-2,3,4,5-tetrahydrodipicolinate => 2,3,4,5-Tetrahydrodipicolinate. Reaction R04198 (BME96_09825), as in step 4 of reaction sequence 1. Alternatively: Reaction R04199 (BME96_09825), as in step 4 of reaction sequence 1.
Step 5: 2,3,4,5-Tetrahydrodipicolinate => N-Succinyl-2-L-amino-6-oxoheptanedioate. Reaction R04365. No gene is listed for this step.
Step 6: N-Succinyl-2-L-amino-6-oxoheptanedioate <=> N-Succinyl-LL-2,6-diaminoheptanedioate. N-Succinyl-LL-2,6-diaminoheptanedioate + 2-Oxoglutarate <=> N-Succinyl-2-L-amino-6-oxoheptanedioate + L-Glutamate (R04475, EC 2.6.1.17). Catalysed by acetylornithine/N-succinyldiaminopimelate aminotransferase: BME96_03965.
Step 7: N-Succinyl-LL-2,6-diaminoheptanedioate => LL-2,6-Diaminoheptanedioate. N-Succinyl-LL-2,6-diaminoheptanedioate + H2O <=> Succinate + LL-2,6-Diaminoheptanedioate (R02734, EC 3.5.1.18). Catalysed by succinyl-diaminopimelate desuccinylase: BME96_02885.
Step 8: LL-2,6-Diaminoheptanedioate <=> meso-2,6-Diaminoheptanedioate. Reaction R02735 (BME96_12285), as in step 8 of reaction sequence 1.
Step 9: meso-2,6-Diaminoheptanedioate => L-Lysine. Reaction R00451 (BME96_09490), as in step 9 of reaction sequence 1.

Further reactions:
- 2,3,4,5-Tetrahydrodipicolinate <=> LL-2,6-Diaminoheptanedioate. LL-2,6-Diaminoheptanedioate + 2-Oxoglutarate <=> 2,3,4,5-Tetrahydrodipicolinate + L-Glutamate + H2O (R07613, EC 2.6.1.83). Catalysed by LL-diaminopimelate aminotransferase: BME96_03040.
- meso-2,6-Diaminoheptanedioate => UDP-N-acetylmuramoyl-L-alanyl-gamma-D-glutamyl-meso-2,6-diaminopimelate. ATP + UDP-N-acetylmuramoyl-L-alanyl-D-glutamate + meso-2,6-Diaminoheptanedioate <=> ADP + Orthophosphate + UDP-N-acetylmuramoyl-L-alanyl-gamma-D-glutamyl-meso-2,6-diaminopimelate (R02788, EC 6.3.2.13). Catalysed by UDP-N-acetylmuramoyl-L-alanyl-D-glutamate--2,6-diaminopimelate ligase: BME96_02565, BME96_11215.
- UDP-N-acetylmuramoyl-L-alanyl-gamma-D-glutamyl-meso-2,6-diaminopimelate => UDP-N-acetylmuramoyl-L-alanyl-D-glutamyl-6-carboxy-L-lysyl-D-alanyl-D-alanine. ATP + UDP-N-acetylmuramoyl-L-alanyl-gamma-D-glutamyl-meso-2,6-diaminopimelate + D-Alanyl-D-alanine <=> ADP + Orthophosphate + UDP-N-acetylmuramoyl-L-alanyl-D-glutamyl-6-carboxy-L-lysyl-D-alanyl-D-alanine (R04617, EC 6.3.2.10). Catalysed by UDP-N-acetylmuramoyl-tripeptide--D-alanyl-D-alanine ligase: BME96_11210.
- L-Homoserine <=> L-Aspartate 4-semialdehyde. L-Homoserine + NAD+ <=> L-Aspartate 4-semialdehyde + NADH + H+ (R01773, EC 1.1.1.3). Catalysed by homoserine dehydrogenase: BME96_01505.
- L-Homoserine <=> L-Aspartate 4-semialdehyde. L-Homoserine + NADP+ <=> L-Aspartate 4-semialdehyde + NADPH + H+ (R01775, EC 1.1.1.3). Catalysed by homoserine dehydrogenase: BME96_01505.

Name of this pathway: Lysine biosynthesis - Virgibacillus halodenitrificans
KEGG pathway vhl00300
Class: Metabolism > Amino acid metabolism

Modules complete in this genome:
- Lysine biosynthesis, DAP aminotransferase pathway, aspartate => lysine (M00527)
- Lysine biosynthesis, acetyl-DAP pathway, aspartate => lysine (M00525)
